Sphingomonas sp. ASY06-1R

Carbohydrate-active enzymes of this genome, by CAZy family (locus or protein name [GenBank protein]).
Taxonomy ID: 3445771
Lineage: cellular organisms; Bacteria; Pseudomonadati; Pseudomonadota; Alphaproteobacteria; Sphingomonadales; Sphingomonadaceae; Sphingomonas; unclassified Sphingomonas
Glycoside Hydrolases (GH) in 85 proteins; GlycosylTransferases (GT) in 44 proteins; Polysaccharide Lyases (PL) in 1 proteins; Carbohydrate Esterases (CE) in 6 proteins; Carbohydrate-Binding Modules (CBM) in 10 proteins

GH1 (3): ACSBM8_09220 [XZG05362.1]; ACSBM8_03020 [XZG04219.1]; ACSBM8_03035 [XZG04222.1]
GH2 (6): ACSBM8_05835 (GalA) [XZG04749.1]; ACSBM8_04555 (GalA) [XZG04503.1]; ACSBM8_02285 [XZG04083.1]; ACSBM8_06895 [XZG05551.1]; ACSBM8_15750 [XZG02959.1]; ACSBM8_05755 [XZG04734.1]
GH2+CBM57 (1): ACSBM8_15015 [XZG02823.1]
GH3 (12): ACSBM8_14570 [XZG02740.1]; ACSBM8_02015 [XZG04032.1]; ACSBM8_15755 [XZG02960.1]; ACSBM8_06615 [XZG04893.1]; ACSBM8_14105 (BglX) [XZG02651.1]; ACSBM8_11705 [XZG02213.1]; ACSBM8_14145 [XZG02659.1]; ACSBM8_07220 [XZG04998.1]; ACSBM8_19045 [XZG03580.1]; ACSBM8_00180 [XZG03681.1]; ACSBM8_03725 (NagZ) [XZG04351.1]; ACSBM8_08160 [XZG05171.1]
GH5 (2): ACSBM8_11110 [XZG02105.1]; ACSBM8_14330 [XZG02696.1]
GH8 (2): ACSBM8_03650 [XZG04336.1]; ACSBM8_05880 [XZG04757.1]
GH13 (2): ACSBM8_01060 [XZG03852.1]; ACSBM8_15490 [XZG02914.1]
GH16 (1): ACSBM8_02335 [XZG04093.1]
GH18+CE4+GT2 (1): ACSBM8_15140 [XZG02847.1]
GH19 (1): ACSBM8_00785 [XZG03798.1]
GH20 (1): ACSBM8_15745 [XZG02958.1]
GH20+CBM6 (1): ACSBM8_07115 [XZG04980.1]
GH23 (2): ACSBM8_09825 [XZG05476.1]; ACSBM8_10845 [XZG02058.1]
GH27 (1): ACSBM8_08210 [XZG05180.1]
GH27+CBM51 (1): ACSBM8_00160 [XZG03677.1]
GH28 (1): ACSBM8_03450 [XZG04297.1]
GH29+CBM32 (1): ACSBM8_15770 [XZG02963.1]
GH30 (1): ACSBM8_03825 [XZG04369.1]
GH31 (3): ACSBM8_07695 [XZG05086.1]; ACSBM8_10165 [XZG01934.1]; ACSBM8_07025 [XZG04964.1]
GH35 (1): ACSBM8_02750 [XZG04169.1]
GH36 (1): ACSBM8_15465 [XZG02909.1]
GH37 (1): ACSBM8_11525 (TreA) [XZG02181.1]
GH39 (1): ACSBM8_04385 [XZG04472.1]
GH42 (1): ACSBM8_10160 [XZG01933.1]
GH43 (2): ACSBM8_10680 [XZG05599.1]; ACSBM8_04410 [XZG04476.1]
GH43+CBM6 (1): ACSBM8_12185 [XZG02303.1]
GH43+CBM91 (3): ACSBM8_02020 (fragment) [XZG04033.1]; ACSBM8_15100 [XZG02840.1]; ACSBM8_08055 [XZG05151.1]
GH51 (3): ACSBM8_00250 [XZG03695.1]; ACSBM8_07070 [XZG04972.1]; ACSBM8_12115 [XZG02289.1]
GH53 (1): ACSBM8_04545 [XZG04501.1]
GH55 (2): ACSBM8_05510 [XZG04688.1]; ACSBM8_01300 [XZG03898.1]
GH67 (1): ACSBM8_02755 [XZG04170.1]
GH68 (1): ACSBM8_02070 [XZG04042.1]
GH73 (1): ACSBM8_00830 [XZG03807.1]
GH92 (3): ACSBM8_15765 [XZG02962.1]; ACSBM8_11805 [XZG02232.1]; ACSBM8_04530 [XZG04499.1]
GH95 (1): ACSBM8_00245 [XZG03694.1]
GH102 (1): ACSBM8_15600 (MltA) [XZG05657.1]
GH103 (1): ACSBM8_09630 [XZG05441.1]
GH105 (1): ACSBM8_06880 [XZG04939.1]
GH115 (2): ACSBM8_12110 [XZG02288.1]; ACSBM8_00910 [XZG03823.1]
GH120 (1): ACSBM8_08045 (fragment) [XZG05149.1]
GH125 (1): ACSBM8_15760 [XZG02961.1]
GH130 (5): ACSBM8_09185 [XZG05355.1]; ACSBM8_04390 [XZG04473.1]; ACSBM8_01705 [XZG03976.1]; ACSBM8_01055 [XZG05694.1]; ACSBM8_10990 [XZG02082.1]
GH141 (1): ACSBM8_02415 (fragment) [XZG04109.1]
GH146 (1): ACSBM8_08570 (fragment) [XZG05574.1]
GH154 (1): ACSBM8_06905 [XZG04941.1]
GH171 (1): ACSBM8_12750 [XZG02407.1]
GH186 (1): ACSBM8_08100 [XZG05159.1]
GHnc (1): ACSBM8_06845 [XZG04932.1]
GT2 (8): ACSBM8_14505 [XZG02728.1]; ACSBM8_02615 [XZG04145.1]; ACSBM8_06000 [XZG04779.1]; ACSBM8_02620 [XZG04146.1]; ACSBM8_08095 (MdoH) [XZG05158.1]; ACSBM8_18075 [XZG03399.1]; ACSBM8_05865 (BcsA) [XZG05536.1]; ACSBM8_14515 (fragment) [XZG02730.1]
GT2+GTnc (1): ACSBM8_15960 [XZG03000.1]
GT4 (15): ACSBM8_02300 [XZG04086.1]; ACSBM8_15915 [XZG02991.1]; ACSBM8_17580 [XZG03306.1]; ACSBM8_09180 [XZG05354.1]; ACSBM8_05625 [XZG04709.1]; ACSBM8_14390 [XZG02708.1]; ACSBM8_15950 [XZG02998.1]; ACSBM8_15825 [XZG02973.1]; ACSBM8_08660 [XZG05260.1]; ACSBM8_15920 [XZG02992.1]; ACSBM8_02305 [XZG04087.1]; ACSBM8_03015 (GlF) (fragment) [XZG04218.1]; ACSBM8_01065 [XZG03853.1]; ACSBM8_14525 [XZG02732.1]; ACSBM8_17550 [XZG03300.1]
GT4+GT2 (1): ACSBM8_15900 [XZG02988.1]
GT9 (2): ACSBM8_15870 [XZG02982.1]; ACSBM8_15875 [XZG02983.1]
GT19 (1): ACSBM8_03600 [XZG04326.1]
GT28 (1): ACSBM8_03605 (MurG) [XZG04327.1]
GT41 (1): ACSBM8_01910 [XZG04011.1]
GT51 (6): ACSBM8_05895 [XZG04760.1]; ACSBM8_14830 (PbpC) [XZG05649.1]; ACSBM8_18825 [XZG03539.1]; ACSBM8_19280 [XZG03624.1]; ACSBM8_18355 [XZG03450.1]; ACSBM8_08315 (MtgA) [XZG05197.1]
GT107 (1): ACSBM8_15795 [XZG02967.1]
GT119 (1): ACSBM8_02430 (RodA) (fragment) [XZG05503.1]
GTnc (3): ACSBM8_06990 [XZG04957.1]; ACSBM8_17555 [XZG03301.1]; ACSBM8_02290 [XZG04084.1]
PL4 (1): ACSBM8_03445 [XZG04296.1]
CE2 (1): ACSBM8_05790 [XZG04741.1]
CE8 (1): ACSBM8_13835 [XZG02609.1]
CE9 (1): ACSBM8_07095 (NagA) [XZG04976.1]
CE15 (1): ACSBM8_14175 [XZG02665.1]
CE20 (1): ACSBM8_13900 [XZG02616.1]
CBM50 (2): ACSBM8_06635 [XZG04897.1]; ACSBM8_08675 [XZG05263.1]